# Protein translocation > chloroplast > inner envelope TIC translocation system > TIC-20 complex > component Tic20-I/IV

Organism: Dioscorea dumetorum
Source: MapMan bin assignment (PLAZA 5.0)

Genes assigned to this bin (3):
- DDU274G0470
- DDU191G0008
- DDU509G0167

Identifier: 23.1.3.1.1
Parent bin: Protein translocation > chloroplast > inner envelope TIC translocation system > TIC-20 complex
